Biotin biosynthesis in Prauserella shujinwangii

Class: Cofactor biosynthesis. Proteins placed by automatic annotation (unreviewed entries).

Sub-pathway: 7,8-diaminononanoate from 8-amino-7-oxononanoate (SAM route)
Step 1 of 1: adenosylmethionine--8-amino-7-oxononanoate transaminase (EC 2.6.1.62). Genes: bioA (B0I33_104359, A0A2T0LWZ2)
  (8S)-8-amino-7-oxononanoate + S-adenosyl-L-methionine = S-adenosyl-4-methylsulfanyl-2-oxobutanoate + (7R,8S)-7,8-diammoniononanoate [RHEA:16861]

Sub-pathway: biotin from 7,8-diaminononanoate
Step 1 of 2: dethiobiotin synthase (EC 6.3.3.3). Genes: bioD (B0I33_104361, A0A2T0LWZ8)
  (7R,8S)-7,8-diammoniononanoate + CO2 + ATP = (4R,5S)-dethiobiotin + ADP + phosphate + 3 H(+) [RHEA:15805]
Step 2 of 2: biotin synthase (EC 2.8.1.6). Genes: bioB (B0I33_104362, A0A2T0LWZ3)
  (4R,5S)-dethiobiotin + (sulfur carrier)-SH + 2 reduced [2Fe-2S]-[ferredoxin] + 2 S-adenosyl-L-methionine = (sulfur carrier)-H + biotin + 2 5'-deoxyadenosine + 2 L-methionine + 2 oxidized [2Fe-2S]-[ferredoxin] [RHEA:22060]
